Membrane bioenergetics in Kitasatospora cheerisanensis KCTC 2395
Subsystem of EMBL GEMs Kitasatospora cheerisanensis KCTC 2395, a genome-scale metabolic model of Kitasatospora cheerisanensis KCTC 2395. It holds 3 reactions and 4 genes.
The model file names no subsystems; reactions are grouped by the subsystem or pathway that their identifiers have in BiGG, VMH, KEGG or MetaCyc, so a group may be only a fragment of its pathway.

- FMN + H+ + NADPH => NADP+ + Flavin mononucleotide reduced in the cytosol. FMN reductase  NADPH dependent, no gene assigned.
- 2 H+ [cytosol] + 0.5 O2 [cytosol] + Menaquinol 7 [cytosol] => H2O [cytosol] + 2 H+ [extracellular space] + Menaquinone 7 [cytosol]. Menaquinol oxidase  71 protons, encoded by WP_035864543.1 and WP_035864545.1.
- H+ + NADH + Menaquinone 7 => NAD+ + Menaquinol 7 in the cytosol. NADH dehydrogenase  Menaquinone 7  no proton, encoded by WP_035865058.1 or WP_035865421.1.

Genes: WP_035864543.1, WP_035864545.1, WP_035865058.1, WP_035865421.1